N(7)-methylguanine-tRNA biosynthesis in Kazachstania africana CBS 2517

Class: tRNA modification. Proteins placed by automatic annotation (unreviewed entries).

Member: tRNA (guanine(46)-N(7))-methyltransferase (EC 2.1.1.33). Genes: KAFR0E02670 (KAFR_0E02670, H2AVL9)
  guanosine(46) in tRNA + S-adenosyl-L-methionine = N(7)-methylguanosine(46) in tRNA + S-adenosyl-L-homocysteine [RHEA:42708]
Other members. Genes: KAFR0B05890 (KAFR_0B05890, H2AR85)
